Biosynthesis of 12-, 14- and 16-membered macrolides in unclassified Pseudoflavonifractor (metagenomic species pangenome msp_0701)
Subsystem of Gut microbiome atlas model msp_0701, a genome-scale metabolic model of unclassified Pseudoflavonifractor (metagenomic species pangenome msp_0701). It holds 4 reactions.
The model file names no subsystems; reactions are grouped by the subsystem or pathway that their identifiers have in BiGG, VMH, KEGG or MetaCyc, so a group may be only a fragment of its pathway.

- S-Adenosyl-L-methionine + Avermectin B2a aglycone <=> S-Adenosyl-homocysteine + H+ + Avermectin A2a aglycone in the cytosol. rxn04337 (EC 2.1.1.-), no gene assigned.
- S-Adenosyl-L-methionine + Avermectin B1a aglycone <=> S-Adenosyl-homocysteine + H+ + Avermectin A1a aglycone in the cytosol. rxn04338 (EC 2.1.1.-), no gene assigned.
- S-Adenosyl-L-methionine + Avermectin B2b aglycone <=> S-Adenosyl-homocysteine + H+ + Avermectin A2b aglycone in the cytosol. rxn04339 (EC 2.1.1.-), no gene assigned.
- S-Adenosyl-L-methionine + Avermectin B1b aglycone <=> S-Adenosyl-homocysteine + H+ + Avermectin A1b aglycone in the cytosol. rxn04340 (EC 2.1.1.-), no gene assigned.